Organism: Saccharomyces cerevisiae S288C

Components:
1. SPB1 (27S pre-rRNA (guanosine(2922)-2'-O)-methyltransferase, UniProt P25582)
2. RRP17 (Ribosomal RNA-processing protein 17, UniProt Q04031)

Evidence: machine learning method evidence used in automatic assertion (ECO:0008004)

Complex: Predicted complex RRP17-SPB1
Complex Portal accession: CPX-27489